Clusters of the STRING functional association network
Organism: Cricetulus griseus
Each line gives the genes, then the name.

Chrm5, Chrm3, Grm1, Gnaq, Chrm1, I79_024904 -> Muscarinic acetylcholine receptors, and Alkylglycerophosphoethanolamine phosphodiesterase activity
I79_000439, Cysltr2, Gna15, Tbxa2r, I79_021638 -> G-protein alpha subunit, group Q, and Cellular response to fluoride
Gna12, Adra1d, Gna13, Adra1b, Adra1a, Arhgef12 -> alpha1-adrenergic receptor activity, and G-protein alpha subunit, group 12/13
Edn3, Gnas, I79_002251, Agt, Edn1, Oxtr, I79_005037, CgPICR_001424, Ednra, Avpr1a, I79_008250, I79_009671, Bdkrb2, Bdkrb1, I79_010290, Avpr2, Kng1, Hrg, Agtr1, Agtr2, Adrb2 -> Regulation of systemic arterial blood pressure by hormone, and Neurohypophysial hormone
Edn3, I79_002251, Agt, Edn1, Ednra, I79_008250, I79_009671, I79_010290, Agtr1, Agtr2 -> Vein smooth muscle contraction, and Maintenance of blood vessel diameter homeostasis by renin-angiotensin
Edn3, Edn1, Ednra, I79_008250, I79_010290 -> Vein smooth muscle contraction
Gnas, Oxtr, I79_005037, CgPICR_001424, Avpr1a, Avpr2, Adrb2 -> Vasopressin-like receptors, and G-protein alpha subunit, group S
I79_000236, Trh, Brs3, Cck, Trhr, Nmbr, Gast, Grp, Grpr, Cckar, Cckbr, Nmb -> Mixed, incl. Positive regulation of respiratory gaseous exchange, and Cholecystokinin receptor
Brs3, Nmbr, Grp, Grpr, Nmb -> Positive regulation of respiratory gaseous exchange
Sf3b6, Sf3b4, Sf3b5, Sf3b3, Sf3b1 -> Splicing factor binding, and Cleavage/polyadenylation specificity factor, A subunit, C-terminal
Lpar2, Lpar6, Lpar1, Lpar3, Lpar4 -> Lysophosphatidic acid receptor activity
Htr1f, I79_005512, Htr1d, Slc6a4, Slc6a15, CgPICR_020041, Htr1b, Htr2c, Htr1a, I79_018131, Htr2a, Htr3a, I79_024744 -> Serotonin binding
Htr1d, Slc6a4, Htr2c, Htr1a, I79_018131, Htr2a, I79_024744 -> Gq/11-coupled serotonin receptor activity, and Adenylate cyclase-inhibiting serotonin receptor signaling pathway
Mrap, Sst, Mrap2, Sstr2, Oprm1, Ghrl, Npb, Uts2r, I79_002536, I79_002778, Lep, Oprd1, Npy, Gpr37l1, Nmur2, Mboat4, Pmch, Ghsr, Asip, Mc3r, Gpr37, Mc4r, Mc2r, Mc5r, Galr2, Gper1, I79_014934, I79_015980, CgPICR_005625, Oprk1, Pdyn, Psap, Sstr4, Galr3, I79_018655, Galr1, Pnoc, Npy1r, Sstr1, Ucp3, Oprl1, I79_021680, Nmur1, CgPICR_015059, Cort, Sstr3, I79_025512 -> Mixed, incl. Neuropeptide binding, and Adult feeding behavior
Sst, Sstr2, Oprm1, Npb, Uts2r, Oprd1, Gpr37l1, Nmur2, Pmch, Gpr37, Galr2, Gper1, I79_014934, Oprk1, Pdyn, Psap, Sstr4, Galr3, I79_018655, Galr1, Pnoc, Sstr1, Oprl1, I79_021680, Nmur1, CgPICR_015059, Cort, Sstr3, I79_025512 -> Neuropeptide binding, and Opioid neuropeptide precursor
Sst, Sstr2, Oprm1, Npb, Oprd1, Nmur2, Galr2, Gper1, Oprk1, Pdyn, Sstr4, Galr3, I79_018655, Galr1, Pnoc, Sstr1, Oprl1, I79_021680, Nmur1, Cort, Sstr3 -> Neuropeptide binding, and Opioid neuropeptide precursor
Sst, Sstr2, Nmur2, Galr2, Sstr4, Galr3, I79_018655, Galr1, Sstr1, Nmur1, Cort, Sstr3 -> Galanin receptor activity, and Somatostatin receptor family
Sst, Sstr2, Sstr1, Cort, Sstr3 -> Somatostatin receptor family, and Somatostatin
Nmur2, Galr2, Galr3, I79_018655, Galr1, Nmur1 -> Galanin receptor activity, and Neuromedin U binding
Oprm1, Oprd1, Pdyn, Pnoc, Oprl1, I79_021680 -> Opioid neuropeptide precursor, and Opioid receptor
CgPICR_018104, Snrpb, Snrpf, CgPICR_013477, SNRPD1, I79_010162, Zmat5, Snrpe, I79_015143, Snrpd3, Snrnp35, I79_018866 -> SLBP independent Processing of Histone Pre-mRNAs, and Like-Sm (LSM) domain containing protein, LSm4/SmD1/SmD3
Mrap, Mrap2, Ghrl, I79_002536, Lep, Npy, Mboat4, Ghsr, Asip, Mc3r, Mc4r, Mc2r, Mc5r, I79_015980, CgPICR_005625, Npy1r -> Mixed, incl. Melanocortin receptor binding, and Melanocortin/ACTH receptor
Ghrl, I79_002536, Lep, Npy, Mboat4, Ghsr, Mc4r, I79_015980, CgPICR_005625, Npy1r -> Adult feeding behavior, and Response to melanocyte-stimulating hormone
I79_002536, Lep, Mc4r, I79_015980, CgPICR_005625 -> Response to melanocyte-stimulating hormone, and Agouti
Snrpb, SNRPD1, I79_010162, Snrpe, Snrpd3 -> U1 snRNP binding, and Small nuclear ribonucleoprotein E
Mrap, Mrap2, Asip, Mc3r, Mc2r, Mc5r -> Melanocortin/ACTH receptor, and Type 4 melanocortin receptor binding
Hcrtr2, I79_000437, Lnx2, Tacr1, Hcrtr1, I79_006046, Tacr2, I79_010357, Tac4, I79_011392, I79_014694, Npff, Fev, Tac1, I79_018650, I79_021595, Prlh, Qrfp, Gpr157, Tacr3 -> Tachykinin receptor signaling pathway, and Orexin and neuropeptides FF and QRFP bind to their respective receptors
Tacr1, I79_006046, Tacr2, Tac4, Npff, Tac1, I79_018650, I79_021595, Prlh, Qrfp, Gpr157, Tacr3 -> Tachykinin receptor signaling pathway, and Orexin and neuropeptides FF and QRFP bind to their respective receptors
I79_006046, Npff, I79_018650, Prlh, Qrfp, Gpr157 -> Orexin and neuropeptides FF and QRFP bind to their respective receptors, and Reduction of food intake in response to dietary excess
Tacr1, Tacr2, Tac4, Tac1, I79_021595, Tacr3 -> Tachykinin receptor signaling pathway
Hcrtr2, I79_000437, Lnx2, Hcrtr1, I79_010357, I79_011392, I79_014694, Fev -> Orexin receptor family, and Phospholipase C activity
Ucn3, Vip, Gcgr, Calcr, Ucn, Ghrh, I79_003083, Crhbp, I79_005341, I79_005524, Vipr1, I79_006956, I79_006981, I79_010863, I79_010864, Crhr2, I79_010883, I79_011304, Glp1r, I79_011885, I79_013440, I79_013770, I79_013771, Adm, I79_016618, Gcg, Pth, Ramp1, Sct, Adcyap1, I79_019439, Pthlh, I79_025720 -> Class B/2 (Secretin family receptors)
Vip, Gcgr, Calcr, Ghrh, I79_003083, I79_005341, I79_005524, Vipr1, I79_006956, I79_006981, I79_010863, I79_010864, I79_010883, I79_011304, Glp1r, I79_011885, I79_013440, I79_013770, I79_013771, Adm, I79_016618, Gcg, Pth, Ramp1, Sct, Adcyap1, I79_019439, Pthlh -> Class B/2 (Secretin family receptors)
Vip, Calcr, Ghrh, I79_005524, Vipr1, I79_006956, I79_010863, I79_010864, I79_011885, I79_013440, I79_013770, I79_013771, Adm, Ramp1, Sct, Adcyap1, I79_019439 -> Calcitonin-like ligand receptors, and Vasoactive intestinal polypeptide receptor activity
Ghrh, I79_005524, I79_010863, I79_010864, Sct, Adcyap1 -> Glucagon like hormones, and Somatotropin secreting cell development
Calcr, I79_011885, I79_013440, I79_013771, Adm, Ramp1 -> Calcitonin family receptor signaling pathway
Gcgr, I79_010883, Glp1r, I79_016618, Gcg -> Negative regulation of extracellular matrix disassembly, and GPCR, family 2, glucagon-like peptide-1/glucagon receptor
Ucn3, Ucn, Crhbp, Crhr2, I79_025720 -> Corticotropin-releasing factor, and Corticotropin-releasing hormone binding
Dct, Gnb3, Elfn1, I79_003104, CUNH1orf116, I79_004360, Homer3, Tas2r1, Grm2, Gng13, Sstr5, Tas2r4, Tas2r40, Gnat3, Tas2r16, I79_012458, Trpm1, I79_013194, I79_013195, Grm4, Tas2r38, I79_015842, I79_015843, Homer1, I79_017203, I79_017711, I79_017827, I79_017828, I79_017829, I79_018165, Tas1r3, Tas1r1, I79_018476, I79_018660, I79_018661, Grm3, I79_018927, I79_018928, Npy5r, I79_019537, Tas1r2, I79_020418, I79_020556, I79_020781, I79_021484, I79_021605, I79_024917, I79_025444, I79_025556, I79_025740 -> Class C/3 (Metabotropic glutamate/pheromone receptors), and Homer family
Dct, Gnb3, Elfn1, I79_003104, CUNH1orf116, I79_004360, Homer3, Grm2, Gng13, Sstr5, Tas2r4, Tas2r40, Gnat3, Tas2r16, Trpm1, Grm4, Tas2r38, I79_015842, I79_015843, Homer1, I79_017203, I79_017711, I79_017827, I79_017828, I79_017829, I79_018165, Tas1r3, Tas1r1, I79_018476, I79_018660, I79_018661, Grm3, I79_018927, I79_018928, Npy5r, I79_019537, Tas1r2, I79_020418, I79_020556, I79_024917, I79_025444, I79_025740 -> G protein-coupled glutamate receptor signaling pathway, and Sensory perception of sweet, bitter, and umami (glutamate) taste
